# RNA polymerase - Rickettsia peacockii
KEGG pathway rpk03020
Organism: Rickettsia peacockii (Prokaryotes > Bacteria > Alphaproteobacteria > Rickettsia)
Genes are placed on KEGG's reference pathway by orthology. The organism may not use every step.
Class: Genetic Information Processing > Transcription

[Genes]
rpoB (RPR_03955): DNA-directed RNA polymerase subunit beta [K03043; EC 2.7.7.6]
RPR_03950: DNA-directed RNA polymerase subunit beta' [K03046; EC 2.7.7.6]
RPR_06110: DNA-directed RNA polymerase subunit alpha [K03040; EC 2.7.7.6]
rpoZ (RPR_03510): DNA-directed RNA polymerase subunit omega [K03060; EC 2.7.7.6]
